L-tryptophan biosynthesis in Maledivibacter halophilus

Class: Amino-acid biosynthesis. Proteins placed by automatic annotation (unreviewed entries).

Sub-pathway: L-tryptophan from chorismate
Step 1 of 5: anthranilate synthase (EC 4.1.3.27). Genes: trpE (SAMN02194393_03501, A0A1T5LYF4)
  chorismate + L-glutamine = anthranilate + pyruvate + L-glutamate + H(+) [RHEA:21732]
Step 2 of 5: anthranilate phosphoribosyltransferase (EC 2.4.2.18). Genes: trpD (SAMN02194393_03499, A0A1T5LY17)
  N-(5-phospho-beta-D-ribosyl)anthranilate + diphosphate = 5-phospho-alpha-D-ribose 1-diphosphate + anthranilate [RHEA:11768]
Step 3 of 5: phosphoribosylanthranilate isomerase (EC 5.3.1.24). Genes: trpF (SAMN02194393_03497, A0A1T5LYF8)
  N-(5-phospho-beta-D-ribosyl)anthranilate = 1-(2-carboxyphenylamino)-1-deoxy-D-ribulose 5-phosphate [RHEA:21540]
Step 4 of 5: indole-3-glycerol-phosphate synthase (EC 4.1.1.48). Genes: trpC (SAMN02194393_03498, A0A1T5LZA5)
  1-(2-carboxyphenylamino)-1-deoxy-D-ribulose 5-phosphate + H(+) = (1S,2R)-1-C-(indol-3-yl)glycerol 3-phosphate + CO2 + H2O [RHEA:23476]
Step 5 of 5: tryptophan synthase (EC 4.2.1.20). Genes: trpB (SAMN02194393_01049, A0A1T5JB80), SAMN02194393_04263 (A0A1T5M9E8)
  (1S,2R)-1-C-(indol-3-yl)glycerol 3-phosphate + L-serine = D-glyceraldehyde 3-phosphate + L-tryptophan + H2O [RHEA:10532]
